A KEGG organism pathway
Organism: Cupriavidus campinensis (Prokaryotes > Bacteria > Betaproteobacteria > Cupriavidus)
Projected from a reference pathway through KEGG orthologs, so not all of it need apply to this organism.

[Reaction sequence 1]
1. L-Valine <=> 3-Methyl-2-oxobutanoic acid. L-Valine + 2-Oxoglutarate <=> 3-Methyl-2-oxobutanoic acid + L-Glutamate (R01214, EC 2.6.1.42). Catalysed by branched-chain amino acid aminotransferase: M5D45_02695.
2. 3-Methyl-2-oxobutanoic acid => 2-Dehydropantoate. 5,10-Methylenetetrahydrofolate + 3-Methyl-2-oxobutanoic acid + H2O <=> Tetrahydrofolate + 2-Dehydropantoate (R01226, EC 2.1.2.11). Catalysed by 3-methyl-2-oxobutanoate hydroxymethyltransferase: panB (M5D45_13950).
3. 2-Dehydropantoate <=> (R)-Pantoate. (R)-Pantoate + NADP+ <=> 2-Dehydropantoate + NADPH + H+ (R02472, EC 1.1.1.169). Catalysed by 2-dehydropantoate 2-reductase: M5D45_19830, M5D45_21865, M5D45_22190, panE (M5D45_22440).
4. New starting compound: L-Aspartate => beta-Alanine. L-Aspartate <=> beta-Alanine + CO2 (R00489, EC 4.1.1.11). Catalysed by aspartate 1-decarboxylase: M5D45_14185.
5. (R)-Pantoate + beta-Alanine => Pantothenate. ATP + (R)-Pantoate + beta-Alanine <=> AMP + Diphosphate + Pantothenate (R02473, EC 6.3.2.1). Catalysed by pantoate--beta-alanine ligase: panC (M5D45_13135).

[Reaction sequence 2]
1. Pantothenate => D-4'-Phosphopantothenate. ATP + Pantothenate <=> ADP + D-4'-Phosphopantothenate (R03018, EC 2.7.1.33). Catalysed by type III pantothenate kinase: M5D45_00470.
2. D-4'-Phosphopantothenate => (R)-4'-Phosphopantothenoyl-L-cysteine. CTP + D-4'-Phosphopantothenate + L-Cysteine <=> CMP + Diphosphate + (R)-4'-Phosphopantothenoyl-L-cysteine (R04231, EC 6.3.2.5). Catalysed by phosphopantothenoylcysteine decarboxylase / phosphopantothenate---cysteine ligase: coaBC (M5D45_13785).
3. (R)-4'-Phosphopantothenoyl-L-cysteine => Pantetheine 4'-phosphate. (R)-4'-Phosphopantothenoyl-L-cysteine <=> Pantetheine 4'-phosphate + CO2 (R03269, EC 4.1.1.36). Catalysed by phosphopantothenoylcysteine decarboxylase / phosphopantothenate---cysteine ligase: coaBC.
4. Pantetheine 4'-phosphate <=> Dephospho-CoA. ATP + Pantetheine 4'-phosphate <=> Diphosphate + Dephospho-CoA (R03035, EC 2.7.7.3). Catalysed by pantetheine-phosphate adenylyltransferase: coaD (M5D45_01610).
5. Dephospho-CoA => CoA. ATP + Dephospho-CoA <=> ADP + CoA (R00130, EC 2.7.1.24). Catalysed by dephospho-CoA kinase: coaE (M5D45_14620).

[Further reactions]
* 3-Aminopropanal => beta-Alanine. 3-Aminopropanal + NAD+ + H2O <=> beta-Alanine + NADH + H+ (R00904, EC 1.2.1.3). Catalysed by aldehyde dehydrogenase (NAD+): M5D45_03370, M5D45_08400, M5D45_19970, M5D45_21355, M5D45_23300, M5D45_25280, M5D45_28010.
* CoA + Apo-[acyl-carrier protein] => Acyl-carrier protein + Adenosine 3',5'-bisphosphate. CoA + Apo-[acyl-carrier protein] <=> Adenosine 3',5'-bisphosphate + Acyl-carrier protein (R01625, EC 2.7.8.7). Catalysed by holo-[acyl-carrier protein] synthase: acpS (M5D45_11240).
* Pyruvate => (S)-2-Acetolactate. (S)-2-Acetolactate + CO2 <=> 2 Pyruvate (R00226, EC 2.2.1.6). Catalysed by acetolactate synthase I/II/III large subunit: M5D45_04520, M5D45_08130, M5D45_27175, M5D45_27275; acetolactate synthase I/III small subunit: ilvN (M5D45_04525).
* (S)-2-Acetolactate => (R)-2,3-Dihydroxy-3-methylbutanoate. (R)-2,3-Dihydroxy-3-methylbutanoate + NADP+ <=> (S)-2-Acetolactate + NADPH + H+ (R04439, EC 1.1.1.86). Catalysed by ketol-acid reductoisomerase: ilvC (M5D45_04530).
* (R)-2,3-Dihydroxy-3-methylbutanoate => 3-Methyl-2-oxobutanoic acid. (R)-2,3-Dihydroxy-3-methylbutanoate <=> 3-Methyl-2-oxobutanoic acid + H2O (R04441, EC 4.2.1.9). Catalysed by dihydroxy-acid dehydratase: ilvD (M5D45_13305).
* 5,6-Dihydrouracil => 3-Ureidopropionate. 5,6-Dihydrouracil + H2O <=> 3-Ureidopropionate (R02269, EC 3.5.2.2). Catalysed by dihydropyrimidinase: hydA (M5D45_19900).
* 3-Ureidopropionate => beta-Alanine. 3-Ureidopropionate + H2O <=> beta-Alanine + CO2 + Ammonia (R00905, EC 3.5.1.6). Catalysed by beta-ureidopropionase / N-carbamoyl-L-amino-acid hydrolase: M5D45_06370, M5D45_06430, M5D45_20060.
* Pantetheine => Pantetheine 4'-phosphate. ATP + Pantetheine <=> ADP + Pantetheine 4'-phosphate (R02971, EC 2.7.1.33). Catalysed by type III pantothenate kinase: M5D45_00470.
* N-((R)-Pantothenoyl)-L-cysteine => (R)-4'-Phosphopantothenoyl-L-cysteine. ATP + N-((R)-Pantothenoyl)-L-cysteine <=> ADP + (R)-4'-Phosphopantothenoyl-L-cysteine (R04391, EC 2.7.1.33). Catalysed by type III pantothenate kinase: M5D45_00470.

This pathway is Pantothenate and CoA biosynthesis - Cupriavidus campinensis.
KEGG pathway ccam00770
Class: Metabolism > Metabolism of cofactors and vitamins

[Modules complete in this genome]
* Valine/isoleucine biosynthesis, pyruvate => valine / 2-oxobutanoate => isoleucine (M00019)
* Pantothenate biosynthesis, valine/L-aspartate => pantothenate (M00119)
* Coenzyme A biosynthesis, pantothenate => CoA (M00120)
